Beta oxidation of unsaturated fatty acids (n-7) (mitochondrial) in Haemonchus contortus
Subsystem of Haecon_GEMv0.1 (haecon-GEM), a genome-scale metabolic model of Haemonchus contortus. It holds 17 reactions and 9 genes.

- (13Z)-eicosenoyl-CoA + FAD → FADH2 + trans,cis-2,13-eicosadienoyl-CoA in the mitochondria. MAR03240 (EC 1.3.8.7, 1.3.8.8, 1.3.8.9, 1.3.99.-), encoded by V3C99_001197 or V3C99_013637.
- H2O + trans,cis-2,13-eicosadienoyl-CoA → 3(S)-hydroxy-13-cis-eicosenoyl-CoA in the mitochondria. MAR03241 (EC 4.2.1.17), encoded by V3C99_005832.
- 3(S)-hydroxy-13-cis-eicosenoyl-CoA + NAD+ → 3-oxo-13-cis-eicosenoyl-CoA + H+ + NADH in the mitochondria. MAR03242 (EC 1.1.1.35, 1.1.1.211), encoded by (V3C99_014647 or V3C99_018939) and V3C99_005832 and V3C99_009075.
- 3-oxo-13-cis-eicosenoyl-CoA + CoA → acetyl-CoA + cis-vaccenoyl-CoA in the mitochondria. MAR03243 (EC 2.3.1.16, 1.1.1.211), encoded by V3C99_000507 and V3C99_002456 and V3C99_005832.
- cis-vaccenoyl-CoA + FAD → FADH2 + trans,cis-octadeca-2,11-dienoyl-CoA in the mitochondria. MAR03244 (EC 1.3.8.7, 1.3.8.8, 1.3.8.9, 1.3.99.-), encoded by V3C99_001197 or V3C99_013637.
- H2O + trans,cis-octadeca-2,11-dienoyl-CoA → (S)-3-hydroxy-11-cis-octadecenoyl-CoA in the mitochondria. MAR03245 (EC 4.2.1.17), encoded by V3C99_005832.
- (S)-3-hydroxy-11-cis-octadecenoyl-CoA + NAD+ → 3-oxo-11-cis-octadecenoyl-CoA + H+ + NADH in the mitochondria. MAR03246 (EC 1.1.1.35, 1.1.1.211), encoded by (V3C99_014647 or V3C99_018939) and V3C99_005832 and V3C99_009075.
- 3-oxo-11-cis-octadecenoyl-CoA + CoA → acetyl-CoA + palmitoleoyl-CoA in the mitochondria. MAR03247 (EC 2.3.1.16, 1.1.1.211), encoded by V3C99_000507 and V3C99_002456 and V3C99_005832.
- FAD + palmitoleoyl-CoA → FADH2 + trans,cis-hexadeca-2,9-dienoyl-CoA in the mitochondria. MAR03250 (EC 1.3.8.7, 1.3.8.8, 1.3.8.9, 1.3.99.-), encoded by V3C99_001197 or V3C99_013637. PMID 1047780, 8973539, 11135616.
- H2O + trans,cis-hexadeca-2,9-dienoyl-CoA → (S)-3-hydroxypalmitoleoyl-CoA in the mitochondria. MAR03252 (EC 4.2.1.17), encoded by V3C99_005832. PMID 9920399, 10407780, 9568246, 7923814.
- (S)-3-hydroxypalmitoleoyl-CoA + NAD+ → 3-oxopalmitoleoyl-CoA + H+ + NADH in the mitochondria. MAR03254 (EC 1.1.1.35, 1.1.1.211), encoded by (V3C99_014647 or V3C99_018939) and V3C99_005832 and V3C99_009075. PMID 7923814, 8319713, 11427448, 9920399.
- 3-oxopalmitoleoyl-CoA + CoA → (7Z)-tetradecenoyl-CoA + acetyl-CoA in the mitochondria. MAR03256 (EC 2.3.1.16, 1.1.1.211), encoded by V3C99_000507 and V3C99_002456 and V3C99_005832. PMID 7923814, 9920399, 9568246.
- (7Z)-tetradecenoyl-CoA + FAD → FADH2 + trans,cis-myristo-2,7-dienoyl-CoA in the mitochondria. MAR03258 (EC 1.3.8.7, 1.3.8.8, 1.3.8.9, 1.3.99.-), encoded by V3C99_001197 or V3C99_013637. PMID 1047780, 8973539, 11135616.
- H2O + trans,cis-myristo-2,7-dienoyl-CoA → cis-(3S)-hydroxytetradec-7-enoyl-CoA in the mitochondria. MAR03260 (EC 4.2.1.17), encoded by V3C99_005832. PMID 9568246, 7923814, 9920399, 10407780.
- cis-(3S)-hydroxytetradec-7-enoyl-CoA + NAD+ → 3-oxomyrist-7-enoyl-CoA + H+ + NADH in the mitochondria. MAR03262 (EC 1.1.1.35, 1.1.1.211), encoded by (V3C99_014647 or V3C99_018939) and V3C99_005832 and V3C99_009075. PMID 8319713, 11427448, 9920399, 7923814.
- 3-oxomyrist-7-enoyl-CoA + CoA → (5Z)-dodecenoyl-CoA + acetyl-CoA in the mitochondria. MAR03264 (EC 2.3.1.16, 1.1.1.211), encoded by V3C99_000507 and V3C99_002456 and V3C99_005832. PMID 9920399, 9568246, 7923814.
- (2E)-dodecenoyl-CoA ⇌ (5Z)-dodecenoyl-CoA in the mitochondria. 3-cis-Dodecenoyl-CoA delta3-cis-delta2-trans-isomerase (EC 5.3.3.8, 5.3.3.-), encoded by V3C99_013502. PMID 8486162.